AGORA2 Enorma massiliensis ERR1022365: Galactose metabolism
Organism: Enorma massiliensis ERR1022365
9 reactions and 10 genes.

- H2O + Lactose 6-phosphate <=> 6-Phospho-D-galactose + beta D-glucose in the cytosol. 6-phospho-beta-galactosidase (EC 3.2.1.85), encoded by ERR1022365.contigs.RAST.CDS.1500.
- 6-Phospho-D-galactose <=> D-Tagatose 6-phosphate in the cytosol. galactose-6-phosphate isomerase (EC 5.3.1.26), encoded by ERR1022365.contigs.RAST.CDS.1499 or ERR1022365.contigs.RAST.CDS.1498.
- H2O + Lactose => D-Galactose + D-glucose in the cytosol. b-galactosidase (EC 3.2.1.23), encoded by ERR1022365.contigs.RAST.CDS.1513.
- ATP + D-Galactose => ADP + D-galactopyranose 1-phosphate + H+ in the cytosol. Galactokinase (EC 2.7.1.6), encoded by ERR1022365.contigs.RAST.CDS.1515.
- D-galactopyranose 1-phosphate + H+ + UTP <=> Diphosphate + UDP-D-galactose(2-) in the cytosol. Galactose-1-Phosphate Uridylyltransferase (EC 2.7.7.10, 2.7.7.64), encoded by ERR1022365.contigs.RAST.CDS.1516.
- UDPglucose <=> UDP-D-galactose(2-) in the cytosol. UDPglucose 4-Epimerase (EC 5.1.3.2), encoded by ERR1022365.contigs.RAST.CDS.1594.
- D-galactopyranose 1-phosphate + UDPglucose <=> D-Glucose 1-phosphate + UDP-D-galactose(2-) in the cytosol. UDPglucose-Hexose-1-Phosphate Uridylyltransferase (EC 2.7.7.12), no gene assigned.
- D-Glucose 1-phosphate + H+ + UTP <=> Diphosphate + UDPglucose in the cytosol. UTP-Glucose-1-Phosphate Uridylyltransferase (EC 2.7.7.9), encoded by ERR1022365.contigs.RAST.CDS.313.
- D-Tagatose 1,6-biphosphate <=> Dihydroxyacetone phosphate + Glyceraldehyde 3-phosphate in the cytosol. Tagatose-bisphosphate aldolase (EC 4.1.2.40), encoded by ERR1022365.contigs.RAST.CDS.1490 or ERR1022365.contigs.RAST.CDS.1094.